A KEGG organism pathway
Organism: Abiotrophia defectiva (Prokaryotes > Bacteria > Bacilli > Abiotrophia)
The steps and any description are KEGG's general ones. This genome's genes are matched to them by orthology.
Only part of this genome's gene assignments is listed here.

## Reactions
- L-Tyrosine <=> 3-(4-Hydroxyphenyl)pyruvate. L-Tyrosine + 2-Oxoglutarate <=> 3-(4-Hydroxyphenyl)pyruvate + L-Glutamate (R00734, EC 2.6.1.1). Catalysed by aspartate aminotransferase: FOC79_02290.

The pathway described above: Novobiocin biosynthesis - Abiotrophia defectiva
KEGG pathway adc00401
Class: Metabolism > Biosynthesis of other secondary metabolites
